Organism: Mus musculus (translated from human by orthology)
Modification: phosphorylation
Evidence: text mining, prediction, high-throughput screens or automatic expansion of pathway diagrams; not curated as such by hand; the effect may be indirect

Proteins and sites reported downstream:
- Stk3: Thr180 [REACH; PMID 29063833]

Upstream protein: Strip1
Protein name: Striatin-interacting protein 1